One carbon pool by folate - Xylanibacter ruminicola
KEGG pathway pru00670
Organism: Xylanibacter ruminicola (Prokaryotes > Bacteria > Bacteroidota > Xylanibacter)
The steps and any description are KEGG's general ones. This genome's genes are matched to them by orthology.
Class: Metabolism > Metabolism of cofactors and vitamins

C1-unit interconversion, prokaryotes (module M00140, partly present)
1. Tetrahydrofolate <=> 5,10-Methylenetetrahydrofolate. 5,10-Methylenetetrahydrofolate + Glycine + H2O <=> Tetrahydrofolate + L-Serine (R00945, EC 2.1.2.1). Catalysed by glycine hydroxymethyltransferase: glyA (PRU_0635).
2. 5,10-Methylenetetrahydrofolate <=> 5,10-Methenyltetrahydrofolate. 5,10-Methylenetetrahydrofolate + NADP+ <=> 5,10-Methenyltetrahydrofolate + NADPH (R01220, EC 1.5.1.5). Catalysed by methylenetetrahydrofolate dehydrogenase (NADP+) / methenyltetrahydrofolate cyclohydrolase: folD (PRU_1152).
3. 5,10-Methenyltetrahydrofolate <=> 10-Formyltetrahydrofolate. 5,10-Methenyltetrahydrofolate + H2O <=> 10-Formyltetrahydrofolate + H+ (R01655, EC 3.5.4.9). Catalysed by methylenetetrahydrofolate dehydrogenase (NADP+) / methenyltetrahydrofolate cyclohydrolase: folD.
4. 10-Formyltetrahydrofolate <=> Tetrahydrofolate. Reaction R00943. No gene is listed for this step.

Further reactions
5-Methyltetrahydrofolate <=> Tetrahydrofolate. 5-Methyltetrahydrofolate + L-Homocysteine <=> Tetrahydrofolate + L-Methionine (R00946, EC 2.1.1.13). Catalysed by 5-methyltetrahydrofolate--homocysteine methyltransferase: metH (PRU_0799).
Tetrahydrofolate <=> 5,10-Methylenetetrahydrofolate. [Protein]-S8-aminomethyldihydrolipoyllysine + Tetrahydrofolate <=> Dihydrolipoylprotein + 5,10-Methylenetetrahydrofolate + Ammonia (R04125, EC 2.1.2.10). Catalysed by glycine cleavage system T protein (aminomethyltransferase): gcvT (PRU_2048).
5,10-Methylenetetrahydrofolate <=> Dihydrofolate. dUMP + 5,10-Methylenetetrahydrofolate <=> Dihydrofolate + dTMP (R02101, EC 2.1.1.45). Catalysed by thymidylate synthase: thyA (PRU_1278).
Dihydrofolate <=> Tetrahydrofolate. Tetrahydrofolate + NAD+ <=> Dihydrofolate + NADH + H+ (R00936, EC 1.5.1.3). Catalysed by dihydrofolate reductase: folA (PRU_1279).
Dihydrofolate <=> Tetrahydrofolate. Tetrahydrofolate + NADP+ <=> Dihydrofolate + NADPH + H+ (R00939, EC 1.5.1.3). Catalysed by dihydrofolate reductase: folA.
5,10-Methylenetetrahydrofolate => 5-Methyltetrahydrofolate. 5-Methyltetrahydrofolate + NAD+ <=> 5,10-Methylenetetrahydrofolate + NADH + H+ (R07168, EC 1.5.1.54). Catalysed by methylenetetrahydrofolate reductase (NADH): metF (PRU_1700).
5,10-Methenyltetrahydrofolate => Folinic acid. Folinic acid <=> 5,10-Methenyltetrahydrofolate + H2O (R02300, EC 2.1.2.10). Catalysed by glycine cleavage system T protein (aminomethyltransferase): gcvT.
Folinic acid => 5,10-Methenyltetrahydrofolate. ATP + Folinic acid + H+ <=> ADP + Orthophosphate + 5,10-Methenyltetrahydrofolate (R02301, EC 6.3.3.2). Catalysed by 5-formyltetrahydrofolate cyclo-ligase: PRU_0199.
5,10-Methenyltetrahydrofolate => Tetrahydrofolate. 5'-Phosphoribosylglycinamide + 5,10-Methenyltetrahydrofolate + H2O <=> 5'-Phosphoribosyl-N-formylglycinamide + Tetrahydrofolate (R04326, EC 2.1.2.2). Catalysed by phosphoribosylglycinamide formyltransferase 1: purN (PRU_2043).
10-Formyltetrahydrofolate => Tetrahydrofolate. 10-Formyltetrahydrofolate + H2O <=> Formate + Tetrahydrofolate (R00944, EC 3.5.1.10). Catalysed by formyltetrahydrofolate deformylase: purU (PRU_0486).
10-Formyltetrahydrofolate => Tetrahydrofolate. L-Methionyl-tRNA + 10-Formyltetrahydrofolate <=> Tetrahydrofolate + N-Formylmethionyl-tRNA (R03940, EC 2.1.2.9). Catalysed by methionyl-tRNA formyltransferase: fmt (PRU_0234).
10-Formyltetrahydrofolate <=> Tetrahydrofolate. 10-Formyltetrahydrofolate + 5'-Phosphoribosylglycinamide <=> Tetrahydrofolate + 5'-Phosphoribosyl-N-formylglycinamide (R04325, EC 2.1.2.2). Catalysed by phosphoribosylglycinamide formyltransferase 1: purN.
10-Formyltetrahydrofolate <=> Tetrahydrofolate. 10-Formyltetrahydrofolate + 1-(5'-Phosphoribosyl)-5-amino-4-imidazolecarboxamide <=> Tetrahydrofolate + 1-(5'-Phosphoribosyl)-5-formamido-4-imidazolecarboxamide (R04560, EC 2.1.2.3). Catalysed by phosphoribosylaminoimidazolecarboxamide formyltransferase / IMP cyclohydrolase: PRU_1927.
Folate => Tetrahydrofolate. Tetrahydrofolate + 2 NAD+ <=> Folate + 2 NADH + 2 H+ (R00937, EC 1.5.1.3). Catalysed by dihydrofolate reductase: folA.
Folate => Tetrahydrofolate. Tetrahydrofolate + 2 NADP+ <=> Folate + 2 NADPH + 2 H+ (R00940, EC 1.5.1.3). Catalysed by dihydrofolate reductase: folA.
Folate <=> Dihydrofolate. Dihydrofolate + NAD+ <=> Folate + NADH + H+ (R02235, EC 1.5.1.3). Catalysed by dihydrofolate reductase: folA.
Folate <=> Dihydrofolate. Dihydrofolate + NADP+ <=> Folate + NADPH + H+ (R02236, EC 1.5.1.3). Catalysed by dihydrofolate reductase: folA.

Modules complete in this genome
Glycine cleavage system (M00621)
